Pathway: Glycosaminoglycan biosynthesis - heparan sulfate / heparin - Podarcis raffonei (Aeolian wall lizard)
KEGG pathway praf00534
Organism: Podarcis raffonei (Aeolian wall lizard) (Eukaryotes > Animals > Reptiles > Squamata)
Genes are placed on KEGG's reference pathway by orthology. The organism may not use every step.
Class: Metabolism > Glycan biosynthesis and metabolism

[Glycosaminoglycan biosynthesis, linkage tetrasaccharide (module M00057, complete in this genome)]
(1) [Protein]-L-serine => (Xyl)1 (Ser)1. UDP-D-xylose + [Protein]-L-serine <=> UDP + G00154 (R05925, EC 2.4.2.26). Catalysed by protein xylosyltransferase: XYLT1 (128402202), XYLT2 (128407436).
(2) (Xyl)1 (Ser)1 => (Gal)1 (Xyl)1 (Ser)1. UDP-D-galactose + G00154 <=> UDP + G00155 (R05926, EC 2.4.1.133). Catalysed by xylosylprotein 4-beta-galactosyltransferase: B4GALT7 (128408085).
(3) (Gal)1 (Xyl)1 (Ser)1 => (Gal)2 (Xyl)1 (Ser)1. UDP-D-galactose + G00155 <=> UDP + G00156 (R05927, EC 2.4.1.134). Catalysed by galactosylxylosylprotein 3-beta-galactosyltransferase: B3GALT6 (128419734).
(4) (Gal)2 (Xyl)1 (Ser)1 => (Gal)2 (GlcA)1 (Xyl)1 (Ser)1. UDP-D-glucuronate + G00156 <=> UDP + G00157 (R05928, EC 2.4.1.135). Catalysed by galactosylgalactosylxylosylprotein 3-beta-glucuronosyltransferase 3: B3GAT3 (128403751).

[Glycosaminoglycan biosynthesis, heparan sulfate backbone (module M00059, complete in this genome)]
(1) (Gal)2 (GlcA)1 (Xyl)1 (Ser)1 => (Gal)2 (GlcA)1 (GlcNAc)1 (Xyl)1 (Ser)1. UDP-N-acetyl-D-glucosamine + G00157 <=> UDP + G00162 (R05930, EC 2.4.1.223). Catalysed by alpha-1,4-N-acetylglucosaminyltransferase EXTL2: EXTL2 (128415430); alpha-1,4-N-acetylglucosaminyltransferase EXTL3: EXTL3 (128411453).
(2) (Gal)2 (GlcA)1 (GlcNAc)1 (Xyl)1 (Ser)1 => (Gal)2 (GlcA)2 (GlcNAc)1 (Xyl)1 (Ser)1. UDP-D-glucuronate + G00162 <=> UDP + G00163 (R05935, EC 2.4.1.225). Catalysed by glucuronyl/N-acetylglucosaminyl transferase EXT1: EXT1 (128417122), EXTL1 (128418730); glucuronyl/N-acetylglucosaminyl transferase EXT2: EXT2 (128413518).
(3) (Gal)2 (GlcA)2 (GlcNAc)1 (Xyl)1 (Ser)1 => (Gal)2 (GlcA)2 (GlcNAc)2 (Xyl)1 (Ser)1. UDP-N-acetyl-D-glucosamine + G00163 <=> UDP + G00164 (R05936, EC 2.4.1.224). Catalysed by alpha-1,4-N-acetylglucosaminyltransferase EXTL3: EXTL3.

[Further reactions]
G00164 + UDP-D-glucuronate <=> G00165 + UDP (R10138, EC 2.4.1.225). Catalysed by glucuronyl/N-acetylglucosaminyl transferase EXT1: EXT1, EXTL1; glucuronyl/N-acetylglucosaminyl transferase EXT2: EXT2.
G00165 + UDP-N-acetyl-D-glucosamine <=> G13062 + UDP (R10139, EC 2.4.1.224). Catalysed by glucuronyl/N-acetylglucosaminyl transferase EXT1: EXT1, EXTL1; glucuronyl/N-acetylglucosaminyl transferase EXT2: EXT2.

[Other genes on the map]
128414079: heparan sulfate glucosamine 3-O-sulfotransferase 1-like [K01024; EC 2.8.2.23]
128420128: heparan sulfate glucosamine 3-O-sulfotransferase 1-like [K01024; EC 2.8.2.23]
HS3ST1 (128420497): heparan sulfate glucosamine 3-O-sulfotransferase 1 [K01024; EC 2.8.2.23]
GLCE (128401359): heparosan-N-sulfate-glucuronate 5-epimerase [K01793; EC 5.1.3.17]
HS2ST1 (128415543): heparan sulfate 2-O-sulfotransferase HS2ST1 [K02513; EC 2.8.2.-]
HS6ST1 (128414395): heparan sulfate 6-O-sulfotransferase HS6ST1 [K02514; EC 2.8.2.-]
NDST1 (128407965): heparan sulfate N-deacetylase/N-sulfotransferase NDST1 [K02576; EC 3.5.1.-, 2.8.2.8]
NDST2 (128413699): heparan sulfate N-deacetylase/N-sulfotransferase NDST2 [K02577; EC 3.5.1.-, 2.8.2.8]
128421177: heparan sulfate N-deacetylase/N-sulfotransferase NDST3 [K02578; EC 3.5.1.-, 2.8.2.8]
128421199: heparan sulfate N-deacetylase/N-sulfotransferase NDST4 [K02579; EC 3.5.1.-, 2.8.2.8]
128401950: [heparan sulfate]-glucosamine 3-sulfotransferase 2 [K07808; EC 2.8.2.29]
HS6ST2 (128406424): heparan sulfate 6-O-sulfotransferase HS6ST2 [K08102; EC 2.8.2.-]
HS6ST3 (128411952): heparan sulfate 6-O-sulfotransferase HS6ST3 [K08103; EC 2.8.2.-]
HS3ST5 (128410455): [heparan sulfate]-glucosamine 3-sulfotransferase 5 [K08104; EC 2.8.2.23]

[Modules complete in this genome]
Glycosaminoglycan biosynthesis, linkage tetrasaccharide (M00057)
Glycosaminoglycan biosynthesis, heparan sulfate backbone (M00059)
